7,8-dihydroneopterin triphosphate biosynthesis in Cycloclasticus zancles 78-ME

Class: Cofactor biosynthesis. Proteins placed by automatic annotation (unreviewed entries).

Sub-pathway: 7,8-dihydroneopterin triphosphate from GTP
Step 1 of 1: GTP cyclohydrolase I (EC 3.5.4.16). Genes: folE (CYCME_1867, S5TH29), folE2 (CYCME_1026, S5TWJ2)
  GTP + H2O = 7,8-dihydroneopterin 3'-triphosphate + formate + H(+) [RHEA:17473]
